# Lipid metabolism > lipid degradation > fatty acid degradation > glyoxylate cycle > aconitase

Organism: Zoysia japonica ssp. nagirizaki
Source: MapMan bin assignment (PLAZA 5.0)

Genes assigned to this bin (2):
- Zjn_sc00002.1.g15250.1.sm.mkhc
- Zjn_sc00003.1.g13110.1.sm.mkhc

Identifier: 5.7.3.6.2
Parent bin: Lipid metabolism > lipid degradation > fatty acid degradation > glyoxylate cycle
